Organism: Vibrio brasiliensis LMG 20546. Proteins placed by automatic annotation (unreviewed entries).

Sub-pathway: 1,4-dihydroxy-2-naphthoate from chorismate
Step 1 of 7: isochorismate synthase (EC 5.4.4.2). Genes: menF (VIBR0546_04192, E8LQW1)
  chorismate = isochorismate [RHEA:18985]
Step 2 of 7: 2-succinyl-5-enolpyruvyl-6-hydroxy-3-cyclohexene-1-carboxylic-acid synthase (EC 2.2.1.9). Genes: menD (VIBR0546_04187, E8LQW0)
  isochorismate + 2-oxoglutarate + H(+) = 5-enolpyruvoyl-6-hydroxy-2-succinyl-cyclohex-3-ene-1-carboxylate + CO2 [RHEA:25593]
Step 3 of 7: 2-succinyl-6-hydroxy-2,4-cyclohexadiene-1-carboxylate synthase (EC 4.2.99.20). Genes: menH (VIBR0546_04182, E8LQV9)
  5-enolpyruvoyl-6-hydroxy-2-succinyl-cyclohex-3-ene-1-carboxylate = (1R,6R)-6-hydroxy-2-succinyl-cyclohexa-2,4-diene-1-carboxylate + pyruvate [RHEA:25597]
Step 4 of 7: o-succinylbenzoate synthase (EC 4.2.1.113). Genes: menC (VIBR0546_04167, E8LQV6)
  (1R,6R)-6-hydroxy-2-succinyl-cyclohexa-2,4-diene-1-carboxylate = 2-succinylbenzoate + H2O [RHEA:10196]
Step 6 of 7: 1,4-dihydroxy-2-naphthoyl-CoA synthase (EC 4.1.3.36). Genes: menB (VIBR0546_04177, E8LQV8)
  2-succinylbenzoyl-CoA + H(+) = 1,4-dihydroxy-2-naphthoyl-CoA + H2O [RHEA:26562]

Pathway: 1,4-dihydroxy-2-naphthoate biosynthesis (quinol/quinone metabolism) in Vibrio brasiliensis LMG 20546.
